EMBL GEMs Oceanospirillum maris DSM 6286: Aromatic Acid Breakdown
Organism: Oceanospirillum maris DSM 6286
3 reactions and 2 genes.
The model file names no subsystems; reactions are grouped by the subsystem or pathway that their identifiers have in BiGG, VMH, KEGG or MetaCyc, so a group may be only a fragment of its pathway.

- H+ [periplasm] + 3 Hydroxyphenylacetic acid [periplasm] => H+ [cytosol] + 3 Hydroxyphenylacetic acid [cytosol]. HPA permease, encoded by WP_051206498.1.
- H+ + Nicotinamide adenine dinucleotide - reduced + O2 + 3 Hydroxyphenylacetic acid => H2O + Nicotinamide adenine dinucleotide + 3-4-Dihydroxyphenylacetate in the cytosol. HPA monooxygenase (EC 1.14.14.9), no gene assigned.
- Phenylacetic acid [extracellular space] <=> Phenylacetic acid [periplasm]. Phenylacetic acid transport via outer membrane porin, encoded by WP_028304944.1.